UMP biosynthesis via de novo pathway in Streptomyces mangrovi

Class: Pyrimidine metabolism. Proteins placed by automatic annotation (unreviewed entries).

Sub-pathway: (S)-dihydroorotate from bicarbonate
Step 1 of 3: carbamoyl-phosphate synthase (glutamine-hydrolyzing) (EC 6.3.5.5); glutaminase (EC 3.5.1.2). Genes: carA (SAMN05192584_1139, A0A1I4F1C8)
  hydrogencarbonate + L-glutamine + 2 ATP + H2O = carbamoyl phosphate + L-glutamate + 2 ADP + phosphate + 2 H(+) [RHEA:18633]
  L-glutamine + H2O = L-glutamate + NH4(+) [RHEA:15889]
Step 1 of 3: carbamoyl-phosphate synthase (glutamine-hydrolyzing) (EC 6.3.5.5); carbamoyl-phosphate synthase (ammonia) (EC 6.3.4.16). Genes: carB (SAMN05192584_1138, A0A1I4F1A3)
  hydrogencarbonate + L-glutamine + 2 ATP + H2O = carbamoyl phosphate + L-glutamate + 2 ADP + phosphate + 2 H(+) [RHEA:18633]
  hydrogencarbonate + NH4(+) + 2 ATP = carbamoyl phosphate + 2 ADP + phosphate + 2 H(+) [RHEA:18029]
Step 2 of 3: aspartate carbamoyltransferase (EC 2.1.3.2). Genes: pyrB (SAMN05192584_11312, A0A1I4F0J4)
  carbamoyl phosphate + L-aspartate = N-carbamoyl-L-aspartate + phosphate + H(+) [RHEA:20013]
Step 3 of 3: dihydroorotase (EC 3.5.2.3). Genes: pyrC (SAMN05192584_11311, A0A1I4EYW1)
  (S)-dihydroorotate + H2O = N-carbamoyl-L-aspartate + H(+) [RHEA:24296]

Sub-pathway: orotate from (S)-dihydroorotate (quinone route)
Step 1 of 1: dihydroorotate dehydrogenase (quinone) (EC 1.3.5.2). Genes: pyrD (SAMN05192584_1137, A0A1I4EYK5)
  (S)-dihydroorotate + a quinone = orotate + a quinol [RHEA:30187]

Sub-pathway: UMP from orotate
Step 1 of 2: orotate phosphoribosyltransferase (EC 2.4.2.10). Genes: pyrE (SAMN05192584_13334, A0A1I4LUL9)
  orotidine 5'-phosphate + diphosphate = orotate + 5-phospho-alpha-D-ribose 1-diphosphate [RHEA:10380]
Step 2 of 2: orotidine-5'-phosphate decarboxylase (EC 4.1.1.23). Genes: pyrF (SAMN05192584_1136, A0A1I4F145)
  orotidine 5'-phosphate + H(+) = UMP + CO2 [RHEA:11596]
